Organism: Chloropsis hardwickii. Proteins placed by automatic annotation (unreviewed entries).

Member: dihydropyrimidine dehydrogenase (NADP(+)) (EC 1.3.1.2). Genes: Dpyd (CHLHAR_R11865, A0A850UIJ0)
  5,6-dihydrothymine + NADP(+) = thymine + NADPH + H(+) [RHEA:58284]
  5,6-dihydrouracil + NADP(+) = uracil + NADPH + H(+) [RHEA:18093]

Pathway: beta-alanine biosynthesis (amino-acid biosynthesis) in Chloropsis hardwickii.
